Organism: Zostera marina
Source: ZmarinaCyc enzyme list, placed on PMN pathways by enzyme name (computationally predicted pathway/genome database)

Reactions in order:
1. glycine + a [glycine-cleavage complex H protein] N6-[(R)-lipoyl]-L-lysine + H+ <=> a [glycine-cleavage complex H protein] N6-aminomethyldihydrolipoyl-L-lysine + CO2 (EC 1.4.4.2)
   enzyme: glycine decarboxylase, encoded by Zosma05g06150, Zosma01g03210
   follows step 3
2. a [glycine-cleavage complex H protein] N6-aminomethyldihydrolipoyl-L-lysine + a tetrahydrofolate <=> a [glycine-cleavage complex H protein] N6-dihydrolipoyl-L-lysine + a 5,10-methylenetetrahydrofolate + ammonium (EC 2.1.2.10)
   enzyme: aminomethyltransferase, encoded by Zosma03g22900
3. a [glycine-cleavage complex H protein] N6-dihydrolipoyl-L-lysine + NAD+ <=> a [glycine-cleavage complex H protein] N6-[(R)-lipoyl]-L-lysine + NADH + H+ (EC 1.8.1.4)
   no enzyme is linked to this step in the database

Genes (3): Zosma05g06150, Zosma01g03210, Zosma03g22900

The pathway described above is: glycine cleavage

Identifier: GLYCLEAV-PWY
Synonyms: glycine cleavage system; glycine decarboxylase complex; gcv system; glycine cleavage complex
Pathway class: Glycine Degradation
Evidence in the reference record: experimental

Summary (from the reference record of this pathway):
General Background 2-oxo acid dehydrogenase complexes convert 2-oxo acids to the corresponding acyl-CoA derivatives and produce NADH and CO2 in an irreversible reaction. Five members of this family are known at present, including the pyruvate dehydrogenase complex (PDHC), the 2-oxoglutarate dehydrogenase complex (OGDHC), the branched-chain α-keto acid dehydrogenase complex (BCDHC), the glycine cleavage complex (GDHC - this pathway), and the acetoin dehydrogenase complex (ADHC). They all function at strategic points in (usually aerobic) catabolic pathways and are subject to stringent control [PMID 9655933]. With the exception of GDHC, the 2-oxo acid dehydrogenase complexes share a common structure. They consist of three main components, namely a 2-oxo acid dehydrogenase (E1), a dihydrolipoamide acyltransferase (E2), and dihydrolipoamide dehydrogenase (E3). In Gram-positive bacteria and mitochondria, the E1 component is a heterodimer composed of two subunits, while in Gram-negative bacteria it is made of a single type of subunit. In all cases described so far, many copies of each subunit assemble to form the full complex. For example, the Escherichia coli K-12 pyruvate dehydrogenase comprises 24, 24, and 12 units of the E1, E2, and E3 components, respectively. The core of the complex is made of either 24 (Gram-negative bacteria) or 60 (mitochondria) E2 units, which contain the lipoyl active site in the form of lipoyllysine, as well as binding sites for the other two subunits. E1, which contains a thiamine diphosphate cofactor, catalyzes the binding of the 2-oxo acid to the lipoyl group of E2, which then transfers an acyl group (the nature of the acyl group depends on the particular enzyme) to coenzyme A, forming an acyl-CoA. During this transfer, the lipoyl group is reduced to dihydrolipoyl. E3 then transfers the protons to NAD, forming NADH and restoring the dihydrolipoyllysine group back to lipoyllysine. Cryoelectron microscopy of PDHC from Geobacillus stearothermophilus [PMID 12411477] and ox kidney [PMID 11752427] has revealed that the E2 inner core is surrounded by an outer shell of E1 and E3 components, with the lipoyl domains confined to the annular space between them where they must make successive journeys between the three types of active sites (E1-E3), which are physically far apart [PMID 12795594]. About This Pathway In eukaryotes the mitochondrial glycine cleavage complex (glycine decarboxylase complex) is a loosely-associated multienzyme complex that catalyzes the oxidative cleavage of glycine to carbon dioxide, ammonia, and a methylene group, in a multistep reaction (in [PMID 15791207]). The methylene group, carried by 5,10-methylenetetrahydropteroyl mono-L-glutamate, enters cellular one-carbon metabolism. In mammals, it is the primary pathway for glycine catabolism [PMID 6402507]. The glycine cleavage complex is composed of four different proteins: the P-protein (EC 1.4.4.2, glycine dehydrogenase (aminomethyl-transferring)); the T-protein (EC 2.1.2.10, aminomethyltransferase); the L-protein (EC 1.8.1.4, dihydrolipoyl dehydrogenase); and the H-protein (lipoyl-carrier protein, a non-enzyme that contains a lipoyl group that interacts successively with the three other components of the complex during the enzymatic reactions. The L-protein (also known as the E3 component) also participates in the pyruvate decarboxylation to acetyl CoA, the 2-oxoglutarate decarboxylation to succinyl-CoA, and the 2-oxoisovalerate decarboxylation to isobutanoyl-CoA multienzyme systems. In plants, this complex is known as the glycine decarboxylase complex and functions in photorespiration. Its components from the mitochondria of Pisum sativum (pea) leaf have been extensively studied [PMID 3080433] and reviewed in [PMID 11286922]. In vertebrates, the components of the glycine cleavage complex from Gallus gallus (chicken) have been well studied [PMID 1993704, 1526969, 1993703]. The glycine cleavage complex is also present in bacteria as shown here for the Escherichia coli glycine cleavage system [PMID 11495998]. In addition, components of the glycine cleavage complex have been characterized in archaea including the T-protein from Pyrococcus horikoshii [PMID 15272174] and the L-protein from halophilic archaebacteria [PMID 6426463, 8655478] (although the role of the L-protein in glycine metabolism in halophiles is unclear [PMID 8655478]). In yeast, studies have been done on the regulation of genes encoding components of the glycine cleavage complex [PMID 12702322]. In humans, non-ketotic hyperglycinemia results from deficiency-causing mutations in the genes encoding P-protein, or T-protein. This autosomal recessively inherited disorder results in accumulation of large amounts of glycine in body fluids such as plasma and cerebrospinal fluid, causing severe neurological symptoms [PMID 16450403] and in [PMID 16051266]. Mutations in gene DLD that encodes L-protein can result in lipoamide dehydrogenase deficiency, a disease with multiple physiological symptoms and significant morbidity [PMID 9934985]. Crystal structures of the components of the glycine cleavage complex have been determined from plant, animal, and bacterial sources. References include: P-protein [PMID 15791207], T-protein [PMID 15272174, 16051266], L-protein [PMID 10806386], and H-protein [PMID 10806386]. The reactions of the glycine cleavage complex are reversible, and also provide a route for glycine biosynthesis (see MetaCyc pathway glycine biosynthesis II).
